MapMan bin: Cytoskeleton organisation > plastid movement > actin filament-bundling factor (THRUMIN)
Species: Selaginella moellendorffii
Database: MapMan bin assignment (PLAZA 5.0)
Identifier: 20.5.3
Parent bin: Cytoskeleton organisation > plastid movement

Genes assigned to this bin (1):
- SMO236G0069
